Phenylacetate degradation in Rivibacter subsaxonicus

Class: Aromatic compound metabolism. Proteins placed by automatic annotation (unreviewed entries).

Member: phenylacetate--CoA ligase (EC 6.2.1.30). Genes: EV670_2560 (A0A4Q7VP27)
  2-phenylacetate + ATP + CoA = phenylacetyl-CoA + AMP + diphosphate [RHEA:20956]
